L-leucine degradation in Coptis chinensis

Class: Amino-acid degradation. Proteins placed by automatic annotation (unreviewed entries).

Sub-pathway: (S)-3-hydroxy-3-methylglutaryl-CoA from 3-isovaleryl-CoA
Step 2 of 3: methylcrotonoyl-CoA carboxylase (EC 6.4.1.4). Genes: IFM89_025032 (A0A835HX40)
  3-methylbut-2-enoyl-CoA + hydrogencarbonate + ATP = 3-methyl-(2E)-glutaconyl-CoA + ADP + phosphate + H(+) [RHEA:13589]
